# cell > vesicle transport;stress > abiotic

Organism: Chlamydomonas reinhardtii
Source: MapMan bin assignment (MapMan 3, JGI v5.5)

cell > vesicle transport;stress > abiotic > light (1):
CHLRE_12g511650v5

Parent bin: cell > vesicle transport;stress
Child terms with annotated genes: cell > vesicle transport;stress > abiotic > light (1)
